Organism: Xenopus tropicalis

Ligands in cell-cell communication lists:
- f8: listed by ConnectomeDB2025; inferred from the human pair; PMID 15946216
- tg: listed by ConnectomeDB2025; inferred from the human pair; PMID 12477859

Receptor: clec10a